Malonyl-CoA biosynthesis in Vibrio aquaticus

Class: Lipid metabolism. Proteins placed by automatic annotation (unreviewed entries).

Sub-pathway: malonyl-CoA from acetyl-CoA
Step 1 of 1: biotin carboxylase (EC 6.3.4.14). Genes: accC (EJ063_15410, A0A3S0PM82)
  N(6)-biotinyl-L-lysyl-[protein] + hydrogencarbonate + ATP = N(6)-carboxybiotinyl-L-lysyl-[protein] + ADP + phosphate + H(+) [RHEA:13501]
Step 1 of 1: acetyl-CoA carboxytransferase (EC 2.1.3.15). Genes: accD (EJ063_05985, A0A3S0MNZ9), accA (EJ063_10125, A0A432CWL2)
  N(6)-carboxybiotinyl-L-lysyl-[protein] + acetyl-CoA = N(6)-biotinyl-L-lysyl-[protein] + malonyl-CoA [RHEA:54728]
